One subsystem of EMBL GEMs Leptospira biflexa serovar Patoc strain Patoc 1 Paris, a genome-scale metabolic model of Leptospira biflexa serovar Patoc strain Patoc 1 Paris: 6 reactions and 3 genes.
The model file names no subsystems; reactions are grouped by the subsystem or pathway that their identifiers have in BiGG, VMH, KEGG or MetaCyc, so a group may be only a fragment of its pathway.

reaction | equation | compartment | EC | gene rule | PMID
Acetyl CoA C acyltransferase  decanoyl CoA | Acetyl-CoA + Decanoyl CoA <=> 3-Oxododecanoyl-CoA + CoA | cytosol | 2.3.1.16 | - | -
Acetyl CoA C acyltransferase  dodecanoyl CoA | Acetyl-CoA + Dodecanoyl CoA n C120CoA <=> 3-Oxotetradecanoyl-CoA + CoA | cytosol | - | - | -
Acyl CoA dehydrogenase  2 methylbutnoyl CoA | O2 + 2 2-Methylbutanoyl-CoA => 2 H2O + 2 Trans-2-Methylbut-2-enoyl-CoA | cytosol | 1.3.99.2 | WP_012389807.1 | -
Acyl CoA dehydrogenase  decanoyl CoA | NAD+ + Decanoyl CoA <=> Trans-Dec-2-enoyl-CoA + H+ + NADH | cytosol | 1.1.1, 1.3.99.3 | WP_012387094.1 | -
Acyl CoA dehydrogenase  dodecanoyl CoA | NAD+ + Dodecanoyl CoA n C120CoA <=> H+ + NADH + Trans Dodec 2 enoyl CoA | cytosol | - | WP_012387094.1 | -
3 hydroxyacyl CoA dehydrogenase | NAD+ + 3-Hydroxy-2-methylpropanoate => H+ + NADH + S Methylmalonate semialdehyde | cytosol | - | WP_012387623.1 | -

Subsystem: Lipids